One subsystem of ccrgem Chondrus 1.3, a genome-scale metabolic model of Chondrus crispus: 3 reactions and 6 genes.

1. probable inosine triphosphatase
   H2O + D-myo-inositol (1,4,5)-trisphosphate => phosphate + D-myo-inositol (1,4)-bisphosphate  (cytosol)
   Genes: CHC_T00009365001

2. D-myo-Inositol-1,4-bisphosphate 1-phosphohydrolase
   H2O + D-myo-inositol (1,4)-bisphosphate => phosphate + 1D-myo-inositol 4-monophosphate  (cytosol)
   Genes: (CHC_T00008808001_1) or (CHC_T00008454001_1) or (CHC_T00001291001_1)

3. myo-Inositol 4-phosphate phosphahydrolase
   1D-myo-inositol 4-monophosphate + H2O => myo-inositol + phosphate  (cytosol)
   Genes: (CHC_T00002260001_1) or (CHC_T00001291001_1) or (CHC_T00007726001_1)

Subsystem: D-myo-inositol (1,4,5)-trisphosphate degradation